# Vitamin B6 metabolism - Sphaerotilus sulfidivorans
KEGG pathway snn00750
Organism: Sphaerotilus sulfidivorans (Prokaryotes > Bacteria > Betaproteobacteria > Sphaerotilus)
The steps and any description are KEGG's general ones. This genome's genes are matched to them by orthology.
Class: Metabolism > Metabolism of cofactors and vitamins

Pyridoxal phosphate biosynthesis, erythrose-4P => pyridoxal-P (module M00124, partly present)
(1) D-Erythrose 4-phosphate <=> 4-Phospho-D-erythronate. Reaction R01825. No gene is listed for this step.
(2) 4-Phospho-D-erythronate <=> 2-Oxo-3-hydroxy-4-phosphobutanoate. Reaction R04210. No gene is listed for this step.
(3) 2-Oxo-3-hydroxy-4-phosphobutanoate <=> O-Phospho-4-hydroxy-L-threonine. O-Phospho-4-hydroxy-L-threonine + 2-Oxoglutarate <=> 2-Oxo-3-hydroxy-4-phosphobutanoate + L-Glutamate (R05085, EC 2.6.1.52). Catalysed by phosphoserine aminotransferase: serC (EWH46_03565).
(4) O-Phospho-4-hydroxy-L-threonine => 2-Amino-3-oxo-4-phosphonooxybutyrate. O-Phospho-4-hydroxy-L-threonine + NAD+ <=> 2-Amino-3-oxo-4-phosphonooxybutyrate + NADH + H+ (R05681, EC 1.1.1.262). Catalysed by 4-hydroxythreonine-4-phosphate dehydrogenase: pdxA (EWH46_11500).
(5) 2-Amino-3-oxo-4-phosphonooxybutyrate => 3-Amino-2-oxopropyl phosphate. 2-Amino-3-oxo-4-phosphonooxybutyrate <=> 3-Amino-2-oxopropyl phosphate + CO2 (R07406, EC 1.1.1.262). Catalysed by 4-hydroxythreonine-4-phosphate dehydrogenase: pdxA.
(6) 3-Amino-2-oxopropyl phosphate => Pyridoxine phosphate. 3-Amino-2-oxopropyl phosphate + 1-Deoxy-D-xylulose 5-phosphate <=> Pyridoxine phosphate + Orthophosphate + 2 H2O (R05838, EC 2.6.99.2). Catalysed by pyridoxine 5-phosphate synthase: EWH46_14330.
(7) Pyridoxine phosphate => Pyridoxal phosphate. Pyridoxine phosphate + Oxygen <=> Hydrogen peroxide + Pyridoxal phosphate (R00278, EC 1.4.3.5). Catalysed by pyridoxamine 5'-phosphate oxidase: pdxH (EWH46_06470), EWH46_01110.

Further reactions
* O-Phospho-4-hydroxy-L-threonine => 4-Hydroxy-L-threonine. O-Phospho-4-hydroxy-L-threonine + H2O <=> 4-Hydroxy-L-threonine + Orthophosphate (R05086, EC 4.2.3.1). Catalysed by threonine synthase: EWH46_07805.
* Pyridoxine <=> Pyridoxal. Pyridoxine + Oxygen <=> Pyridoxal + Hydrogen peroxide (R01711, EC 1.4.3.5). Catalysed by pyridoxamine 5'-phosphate oxidase: pdxH, EWH46_01110.
* Pyridoxamine phosphate => Pyridoxal phosphate. Pyridoxamine phosphate + H2O + Oxygen <=> Pyridoxal phosphate + Ammonia + Hydrogen peroxide (R00277, EC 1.4.3.5). Catalysed by pyridoxamine 5'-phosphate oxidase: pdxH, EWH46_01110.
* Pyridoxamine <=> Pyridoxal. Pyridoxamine + H2O + Oxygen <=> Pyridoxal + Ammonia + Hydrogen peroxide (R01710, EC 1.4.3.5). Catalysed by pyridoxamine 5'-phosphate oxidase: pdxH, EWH46_01110.
